One subsystem of EMBL GEMs Carnobacterium funditum DSM 5970 pf3, a genome-scale metabolic model of Carnobacterium funditum DSM 5970 pf3: 3 reactions and 1 gene.
The model file names no subsystems; reactions are grouped by the subsystem or pathway that their identifiers have in BiGG, VMH, KEGG or MetaCyc, so a group may be only a fragment of its pathway.

- Farnesyl diphosphate + 7 Isopentenyl diphosphate -> 7 Diphosphate + All trans Decaprenyl diphosphate in the cytosol. Decaprenyl synthase (EC 2.5.1.91), no gene assigned.
- Isopentenyl diphosphate + All trans Decaprenyl diphosphate -> Diphosphate + Undecaprenyl diphosphate in the cytosol. Undecaprenyl-diphosphate synthase, encoded by WP_034550264.1.
- 2-C-methyl-D-erythritol 2,4-cyclodiphosphate + H+ -> 1-hydroxy-2-methyl-2-(E)-butenyl 4-diphosphate + H2O in the cytosol. 2C-methyl-D-erythritol 2,4 cyclodiphosphate dehydratase, no gene assigned.

Subsystem: Polyprenyl Metabolism